# Ribosome - Lentilactobacillus curieae
KEGG pathway lcu03010
Organism: Lentilactobacillus curieae (Prokaryotes > Bacteria > Bacilli > Lentilactobacillus)
The steps and any description are KEGG's general ones. This genome's genes are matched to them by orthology.
Class: Genetic Information Processing > Translation

Genes
- PL11_000400: 16S ribosomal RNA [K01977]
- PL11_001050: 16S ribosomal RNA [K01977]
- PL11_004630: 16S ribosomal RNA [K01977]
- PL11_007020: 16S ribosomal RNA [K01977]
- PL11_007325: 16S ribosomal RNA [K01977]
- PL11_000385: 23S ribosomal RNA [K01980]
- PL11_001035: 23S ribosomal RNA [K01980]
- PL11_004635: 23S ribosomal RNA [K01980]
- PL11_007025: 23S ribosomal RNA [K01980]
- PL11_007330: 23S ribosomal RNA [K01980]
- rrf (PL11_000380): 5S ribosomal RNA [K01985]
- rrf (PL11_001030): 5S ribosomal RNA [K01985]
- rrf (PL11_004640): 5S ribosomal RNA [K01985]
- rrf (PL11_007030): 5S ribosomal RNA [K01985]
- rrf (PL11_007335): 5S ribosomal RNA [K01985]
- PL11_009265: 30S ribosomal protein S1 [K02945]
- PL11_009605: 30S ribosomal protein S2 [K02967]
- PL11_006510: 30S ribosomal protein S3 [K02982]
- PL11_009995: 30S ribosomal protein S4 [K02986]
- PL11_006565: 30S ribosomal protein S5 [K02988]
- PL11_004060: 30S ribosomal protein S6 [K02990]
- PL11_006465: 30S ribosomal protein S7 [K02992]
- PL11_006550: 30S ribosomal protein S8 [K02994]
- PL11_006645: 30S ribosomal protein S9 [K02996]
- PL11_006475: 30S ribosomal protein S10 [K02946]
- PL11_006605: 30S ribosomal protein S11 [K02948]
- PL11_006460: 30S ribosomal protein S12 [K02950]
- PL11_006600: 30S ribosomal protein S13 [K02952]
- PL11_002515: 30S ribosomal protein S14 [K02954]
- rpsN (PL11_006545): 30S ribosomal protein S14 [K02954]
- PL11_000525: 30S ribosomal protein S15 [K02956]
- PL11_008905: 30S ribosomal protein S16 [K02959]
- PL11_006525: 30S ribosomal protein S17 [K02961]
- PL11_004050: 30S ribosomal protein S18 [K02963]
- PL11_006500: 30S ribosomal protein S19 [K02965]
- PL11_000530: 30S ribosomal protein S20 [K02968]
- PL11_009410: 30S ribosomal protein S21 [K02970]
- PL11_007660: 50S ribosomal protein L1 [K02863]
- PL11_006495: 50S ribosomal protein L2 [K02886]
- PL11_006480: 50S ribosomal protein L3 [K02906]
- PL11_006485: 50S ribosomal protein L4 [K02926]
- PL11_006540: 50S ribosomal protein L5 [K02931]
- PL11_006555: 50S ribosomal protein L6 [K02933]
- PL11_004040: 50S ribosomal protein L9 [K02939]
- PL11_007665: 50S ribosomal protein L10 [K02864]
- PL11_007655: 50S ribosomal protein L11 [K02867]
- PL11_007670: 50S ribosomal protein L7/L12 [K02935]
- PL11_006640: 50S ribosomal protein L13 [K02871]
- PL11_006530: 50S ribosomal protein L14 [K02874]
- PL11_006575: 50S ribosomal protein L15 [K02876]
- PL11_006515: 50S ribosomal protein L16 [K02878]
- PL11_006615: 50S ribosomal protein L17 [K02879]
- PL11_006560: 50S ribosomal protein L18 [K02881]
- PL11_008925: 50S ribosomal protein L19 [K02884]
- PL11_008505: 50S ribosomal protein L20 [K02887]
- PL11_008725: 50S ribosomal protein L21 [K02888]
- PL11_006505: 50S ribosomal protein L22 [K02890]
- PL11_006490: 50S ribosomal protein L23 [K02892]
- PL11_006535: 50S ribosomal protein L24 [K02895]
- PL11_008735: 50S ribosomal protein L27 [K02899]
- PL11_008850: 50S ribosomal protein L28 [K02902]
- PL11_006520: 50S ribosomal protein L29 [K02904]
- PL11_006570: 50S ribosomal protein L30 [K02907]
- PL11_007200: 50S ribosomal protein L31 [K02909]
- PL11_008555: 50S ribosomal protein L32 [K02911]
- PL11_003480: 50S ribosomal protein L33 [K02913]
- PL11_007635: 50S ribosomal protein L33 [K02913]
- PL11_008640: 50S ribosomal protein L33 [K02913]
- PL11_004095: 50S ribosomal protein L34 [K02914]
- PL11_008500: 50S ribosomal protein L35 [K02916]
- PL11_006595: 50S ribosomal protein L36 [K02919]
